AGORA2 Clostridium saccharoperbutylacetonicum N1 4 HMT: Pentose phosphate pathway
Organism: Clostridium saccharoperbutylacetonicum N1 4 HMT
18 reactions and 40 genes.

1. Deoxyribokinase (DRBK), EC 2.7.1.15
   ATP + 2-deoxy-D-ribose => 2-deoxy-D-ribose 5-phosphate(2-) + ADP + H+  (cytosol)
   Genes: g.32397.CDS.4045
   Rhea 30874; KEGG R02750; MetaNetX MNXR97781

2. 2-Deoxy-D-ribose-5-phosphate acetaldehyde-lyase (DRPAr), EC 4.1.2.4
   2-deoxy-D-ribose 5-phosphate(2-) <=> Acetaldehyde + Glyceraldehyde 3-phosphate  (cytosol)
   Genes: g.32397.CDS.1463 or g.32397.CDS.4358
   MetaNetX MNXR50871

3. 2-dehydro-3-deoxy-D-gluconate-6-phosphate (EDA_R), EC 4.1.2.14
   2-Dehydro-3-deoxy-D-gluconate 6-phosphate <=> Glyceraldehyde 3-phosphate + Pyruvate  (cytosol)
   Genes: 931276.5.3369_1.peg or 931276.5.5047_1.peg or 931276.5.629_1.peg
   MetaNetX MNXR55318

4. Transaldolase (TALA), EC 2.2.1.2
   Glyceraldehyde 3-phosphate + Sedoheptulose 7-phosphate <=> D-Erythrose 4-phosphate + D-Fructose 6-phosphate  (cytosol)
   Genes: 931276.5.2361_41.peg or 931276.5.4376_41.peg or 931276.5.4711_41.peg or 931276.5.4728_41.peg
   KEGG R01827; MetaNetX MNXR104715

5. Sedoheptulose 1,7-bisphosphate D-glyceraldehyde-3-phosphate-lyase (FBA3), EC 4.1.2.13
   Sedoheptulose 1,7-bisphosphate <=> Dihydroxyacetone phosphate + D-Erythrose 4-phosphate  (cytosol)
   Genes: g.32397.CDS.4337 or g.32397.CDS.3253 or g.32397.CDS.4032
   MetaNetX MNXR2186

6. Transketolase (TKT2), EC 2.2.1.1
   D-Erythrose 4-phosphate + D-xylulose 5-phosphate(2-) <=> D-Fructose 6-phosphate + Glyceraldehyde 3-phosphate  (cytosol)
   Genes: 931276.5.2362_42.peg or 931276.5.4377_43.peg or 931276.5.4378_44.peg or 931276.5.4709_42.peg or 931276.5.4722_42.peg or 931276.5.4875_43.peg or 931276.5.4876_44.peg or 931276.5.5582_43.peg or 931276.5.5583_44.peg
   KEGG R01830; MetaNetX MNXR104869

7. Transketolase (TKT1), EC 2.2.1.1
   alpha-D-Ribose 5-phosphate + D-xylulose 5-phosphate(2-) <=> Glyceraldehyde 3-phosphate + Sedoheptulose 7-phosphate  (cytosol)
   Genes: 931276.5.2362_42.peg or 931276.5.4377_43.peg or 931276.5.4378_44.peg or 931276.5.4709_42.peg or 931276.5.4722_42.peg or 931276.5.4875_43.peg or 931276.5.4876_44.peg or 931276.5.5582_43.peg or 931276.5.5583_44.peg
   MetaNetX MNXR104868

8. ATPSedoheptulose 7-phosphate 1-phosphotransferase (PFK_3), EC 2.7.1.11
   ATP + Sedoheptulose 7-phosphate => ADP + H+ + Sedoheptulose 1,7-bisphosphate  (cytosol)
   Genes: g.32397.CDS.4900 or g.32397.CDS.1708 or g.32397.CDS.5277
   MetaNetX MNXR4174

9. 2-Deoxy-D-Ribose 1-Phosphate 1, 5-Phosphomutase Ec:5.4.2.7 (r0570)
   2-Deoxy-D-ribose 1-phosphate <=> 2-deoxy-D-ribose 5-phosphate(2-)  (cytosol)
   Genes: g.32397.CDS.4318
   MetaNetX MNXR4396

10. 6-Phosphogluconolactonase (PGL), EC 3.1.1.31
   6-phospho-D-glucono-1,5-lactone + H2O => 6-Phospho-D-gluconate + H+  (cytosol)
   Genes: 931276.5.4974_32.peg
   Rhea 12559; KEGG R02035; MetaNetX MNXR102539

11. Phosphopentomutase (PPM), EC 5.4.2.-, 5.4.2.2, 5.4.2.7
   alpha-D-Ribose 1-phosphate <=> alpha-D-Ribose 5-phosphate  (cytosol)
   Genes: g.32397.CDS.4318
   MetaNetX MNXR103115

12. Phosphoribosylpyrophosphate Synthetase (PRPPS), EC 2.7.6.1
   ATP + alpha-D-Ribose 5-phosphate <=> AMP + H+ + 5-Phospho-alpha-D-ribose 1-diphosphate  (cytosol)
   Genes: g.32397.CDS.3326 or g.32397.CDS.2536 or g.32397.CDS.772
   MetaNetX MNXR103215

13. Ribose-5-Phosphate Isomerase (RPI), EC 5.3.1.6
   alpha-D-Ribose 5-phosphate <=> D-ribulose 5-phosphate(2-)  (cytosol)
   Genes: 931276.5.3428_39.peg or 931276.5.576_40.peg
   MetaNetX MNXR104084

14. Ribulose 5-Phosphate 3-Epimerase (RPE), EC 5.1.3.1
   D-ribulose 5-phosphate(2-) <=> D-xylulose 5-phosphate(2-)  (cytosol)
   Genes: g.32397.CDS.1458 or (g.32397.CDS.5384 or g.32397.CDS.1250 or g.32397.CDS.1778)
   KEGG R01529; MetaNetX MNXR104083

15. Ribokinase (RBK), EC 2.7.1.15
   ATP + D-ribose => ADP + H+ + alpha-D-Ribose 5-phosphate  (cytosol)
   Genes: g.32397.CDS.4045
   MetaNetX MNXR103431

16. D-Ribulokinase (RBK_D), EC 2.7.1.47
   ATP + D-ribulose => ADP + H+ + D-ribulose 5-phosphate(2-)  (cytosol)
   Genes: g.32397.CDS.4061 or g.32397.CDS.631

17. L-ribulokinase (L-ribulose) (RBK_L1), EC 2.7.1.16
   ATP + L-Ribulose => ADP + H+ + L-Ribulose 5-phosphate  (cytosol)
   Genes: g.32397.CDS.4061
   MetaNetX MNXR5448

18. Xylulokinase (XYLK), EC 2.7.1.17
   ATP + D-xylulose => ADP + H+ + D-xylulose 5-phosphate(2-)  (cytosol)
   Genes: g.32397.CDS.2774 or g.32397.CDS.4534
   KEGG R01639; MetaNetX MNXR105255